Organism: Aegilops tauschii
Source: MapMan bin assignment (PLAZA 5.0)

Genes assigned to this bin (4):
AET1Gv20529200, AET2Gv20905100, AET4Gv20593400, AET4Gv20835200

MapMan bin: Amino acid metabolism > degradation > branched-chain amino acid > branched-chain aminotransferase (BCAT)
Identifier: 4.2.7.1
Parent bin: Amino acid metabolism > degradation > branched-chain amino acid
